AGORA2 Paeniclostridium sordellii JGS445: Cholesterol metabolism
Organism: Paeniclostridium sordellii JGS445
4 reactions and 5 genes.
Reactions are grouped by the subsystem they have in other AGORA2 strains.

- Dimethylallyl diphosphate + Isopentenyl diphosphate → Geranyl diphosphate + Diphosphate in the cytoplasm. Dimethylallyltranstransferase (EC 2.5.1.1), encoded by Paeniclostridium_sordellii_JGS445__.RAST.CDS.2525 and unknown genes.
- Geranyl diphosphate + Isopentenyl diphosphate → Farnesyl diphosphate + Diphosphate in the cytoplasm. Geranyltranstransferase (EC 2.5.1.10), encoded by Paeniclostridium_sordellii_JGS445__.RAST.CDS.2525 and unknown genes.
- Farnesyl diphosphate + Isopentenyl diphosphate → 2-trans,6-trans,10-trans-geranylgeranyl diphosphate(3-) + Diphosphate in the cytoplasm. Farnesyltranstransferase (EC 2.5.1.29), encoded by Paeniclostridium_sordellii_JGS445__.RAST.CDS.2744 or Paeniclostridium_sordellii_JGS445__.RAST.CDS.2839.
- Farnesyl diphosphate + Isopentenyl diphosphate → Diphosphate + trans,trans,cis-Geranylgeranyl diphosphate in the cytoplasm. Farnesyltranstransferase (Trans, Trans, Cis-Geranylgeranyl Diphosphate-Generating) (EC 2.5.1.-), encoded by Paeniclostridium_sordellii_JGS445__.RAST.CDS.2666 or Paeniclostridium_sordellii_JGS445__.RAST.CDS.2227.

Genes: Paeniclostridium_sordellii_JGS445__.RAST.CDS.2525, Paeniclostridium_sordellii_JGS445__.RAST.CDS.2744, Paeniclostridium_sordellii_JGS445__.RAST.CDS.2839, Paeniclostridium_sordellii_JGS445__.RAST.CDS.2666, Paeniclostridium_sordellii_JGS445__.RAST.CDS.2227